GMP biosynthesis in Nocardia brasiliensis ATCC 700358

Class: Purine metabolism. Proteins placed by automatic annotation (unreviewed entries).

Sub-pathway: GMP from XMP (L-Gln route)
Step 1 of 1: GMP synthase (glutamine-hydrolyzing) (EC 6.3.5.2). Genes: guaA (O3I_005085, K0EQ68)
  XMP + L-glutamine + ATP + H2O = GMP + L-glutamate + AMP + diphosphate + 2 H(+) [RHEA:11680]
